Sphingolipid metabolism - Pectobacterium parmentieri RNS 08-42-1A
KEGG pathway ppar00600
Organism: Pectobacterium parmentieri RNS 08-42-1A (Prokaryotes > Bacteria > Enterobacteria > Pectobacterium)
Derived from the reference map by orthology, which does not show that the pathway is active here.
Class: Metabolism > Lipid metabolism

Reactions:
  Digalactosylceramide => Galactosylceramide. Digalactosylceramide + H2O <=> Galactosylceramide + D-Galactose (R04019, EC 3.2.1.22). Catalysed by alpha-galactosidase: A8F97_14705.
  Lactosylceramide => Glucosylceramide. Lactosylceramide + H2O <=> Glucosylceramide + D-Galactose (R03355, EC 3.2.1.23). Catalysed by beta-galactosidase: lacZ (A8F97_09935).
  alpha-D-Galactosyl-(1->4)-beta-D-galactosyl-(1->4)-beta-D-glucosyl-(1<->1)-ceramide => Lactosylceramide. alpha-D-Galactosyl-(1->4)-beta-D-galactosyl-(1->4)-beta-D-glucosyl-(1<->1)-ceramide + H2O <=> D-Galactose + Lactosylceramide (R03618, EC 3.2.1.22). Catalysed by alpha-galactosidase: A8F97_14705.
